Subunit: CDK2
Organism: Homo sapiens

Predicted complexes listed under this subunit:
1. CCNE2, CDK2, CDKN1A [hu.MAP]
2. CCNE2, CCNE1, CDK2 [hu.MAP2]
3. CCNA2, CCNE1, CDK2 [hu.MAP2]
4. CDK2, RBL1, CDKN3, CREBBP [hu.MAP]
5. CDK2, RBL1, MAPK15, CREBBP [hu.MAP]
6. CDK2, CCND2, CDKN1A, CDK6 [CFinder, Compleat]
7. TP53, RB1, SP1, CDK2, PML [CFinder, Compleat]
8. RB1, CDK2, RBL1, PPP2CA, CDK6 [CFinder, Compleat]
9. CCNE2, CCNE1, CDK2, RBL1, CDKN1A, CDKN1C [hu.MAP2]
10. GMNN, CDK2, RBL1, CDK3, RBL2, E2F5, E2F4 [hu.MAP3]
11. CCNA2, CDK2, ORC1, ORC2, CDC6, CDT1 [CFinder, Compleat]
12. TP53, SP1, CCNA2, CDK2, BRCA1, BRCA2 [CFinder, Compleat]
13. CCNE2, CCNE1, CDK2, CCND3, CDKN1A, CDKN1B, CDKN1C [hu.MAP]
14. BTAF1, FOXH1, TBP, CDK2, DR1, DRAP1 [Compleat, NetworkBlast]
15. TP53, ERCC2, CDK2, BRCA1, CCNH, MNAT1, RAD51 [Compleat, NetworkBlast]
16. EGFR, CDK1, CCNE1, CDK2, CDC25A, CDK3, STK38, CDKN3, MOB2, KMT2E, MOB1A [Compleat, NetworkBlast]
17. CCNB2, CDK1, ALPI, CCNB1, CCNA2, CDK2, CDC27, NDST2, CKS1B, CDC20, CCNB3 [Compleat, NetworkBlast]
18. CCNB2, CDK1, CCNB1, CCNA2, CDK2, CDC27, TTK, CKS1B, CDC20, MAD2L1, CCNB3 [Compleat, NetworkBlast]
19. CCNB2, CDK1, CCNB1, XBP1, CCNA2, CDK2, CKS1B, NAA20, CDC20, PSMA8, CCNB3 [Compleat, NetworkBlast]
20. GMNN, CCNE2, CDK1, CCNB1, CCNE1, CDK2, CDKN1B, CDKN1C, CDK3, CDK5R1, E2F5, E2F4, MIDEAS [hu.MAP3]
21. LATS1, CDK1, CCNE1, CDK2, CDC25A, CDKN3, MOB1B, AJUBA, MARK4, MOB1A, LATS2 [Compleat, NetworkBlast]
22. EGFR, CDK1, CDK2, CDC25A, HSPA1L, PPP1CC, HCFC1, GRB14, CDKN3, KIF2C, RIPK3 [Compleat, NetworkBlast]
23. CCNB2, CDK1, CCNB1, CCNA2, UBA1, CCNE1, CDK2, CDKN1B, CKS1B, CCNA1, SKP2, TSC1 [Compleat, NetworkBlast]
24. CCNB2, LATS1, EGFR, CDK1, CDK2, CDC25A, ACTA1, CDKN3, MOB1B, AJUBA, MOB1A, LATS2 [Compleat, NetworkBlast]
25. CCNB2, CDK1, CCNB1, CCNA2, CCNE1, CDK2, BRCA1, CDKN1B, PEX5, CKS1B, CCNA1, ZBTB17 [Compleat, NetworkBlast]
26. CDK1, CKMT1A, CCNC, CCNE1, CDK2, CCND2, CDKN1B, CKS1B, CDK6, CDK5, CABLES1, MRPL42 [Compleat, NetworkBlast]
27. GMNN, CCNB2, CDK1, CCNB1, CCNA2, CCNE1, CDK2, RBL1, CKS2, CDKN1B, CKS1B, RBL2, SKP2, PKMYT1, CDT1 [hu.MAP2]
28. CCNE2, CCND1, CDK2, RBL1, CCND2, CCND3, CDKN1A, CDKN2C, CDKN1B, CDKN1C, RBL2, CDKN3, MAPK15, ZNF2 [hu.MAP2]
29. GMNN, CCNE2, CCNA2, CCNE1, CDK2, RBL1, CDKN1B, CDKN1C, CKS1B, CDK3, RBL2, SKP2, CDKN3, CREBBP, CDT1 [hu.MAP]
30. CCNE2, CCND1, CCNE1, CDK2, CCND2, CCND3, CDKN1A, CDKN2C, CDKN1B, CDKN1C, CDK3, CDKN3, MAPK15, ZNF2 [hu.MAP2]
31. EZR, CCNE1, CDK2, CCND2, CDKN1B, TSC2, CCNG1, CDK6, CDK5, NR1H3, CABLES1, PRX, MAD2L2 [Compleat, NetworkBlast]
32. CCNB2, CDK1, CCNB1, CCNA2, CCNE1, CDK2, CDKN1B, CKS1B, CCNA1, CDC20, SKP2, CCNB3, CDT1 [Compleat, NetworkBlast]
33. ORC5, ORC4, CDK1, CCNE1, CDK2, CDC25A, MCM2, FOXM1, ORC1, ORC2, CDKN3, CDC6, ORC3, DBF4 [Compleat, NetworkBlast]
34. USP2, CCNE1, CDK2, CCND2, CDKN1B, TSC2, CCNG1, CDK6, CDK5, NR1H3, CABLES1, MAD2L2, RRP15 [Compleat, NetworkBlast]
35. CCNB2, CDK1, CCNB1, CCNA2, CCNE1, CDK2, BRCA1, CDKN1B, CKS1B, CCNA1, CDC20, CCNB3, NACC1 [Compleat, NetworkBlast]
36. CDC7, ORC5, ORC4, CDK2, MCM3, MCM4, MCM5, MCM7, MCM2, H1-1, ORC1, ORC2, CDC6, ORC3, DBF4 [Compleat, NetworkBlast]
37. CIT, ERC2, PPFIA3, TUBG1, CDK2, FKBP2, PLK1, CKAP5, CDKN3, CNTRL, TBC1D13, TUBGCP4, NINL [Compleat, NetworkBlast]
38. CDK1, CCNC, CCNE1, CDK2, CCND2, CDKN1B, CCNG1, CKS1B, CDK6, CDK5, CABLES1, TCF7L2, MRPL42 [Compleat, NetworkBlast]
39. CCNE1, CDK2, CCND2, CDKN1B, CCNG1, CDK6, CDK5, NR1H3, CUL2, SGCB, CABLES1, TCF7L2, MAD2L2 [Compleat, NetworkBlast]
40. GLA, CDK1, CCNA2, CCNE1, CDK2, CDKN1B, CCNH, CKS1B, LMO4, CDK6, EP300, SKP2, MIMS2, CABP5 [Compleat, NetworkBlast]
41. CDC7, ORC5, ORC4, CDK2, CCND2, MCM4, MCM7, MCM2, CDK6, ORC1, ORC2, LPIN1, CDC6, ORC3, DBF4 [Compleat, NetworkBlast]
42. ORC5, ORC4, CDK1, CCNA2, CDK2, CKS2, MCM4, MCM7, MCM2, CKS1B, ORC1, ORC2, CDC6, ORC3, DBF4 [Compleat, NetworkBlast]
43. ORC5, ORC4, CDK1, CCNA2, CDK2, MCM4, MCM2, CCNA1, H1-1, ORC1, ORC2, RPGR, CDC6, ORC3, DBF4 [Compleat, NetworkBlast]
44. CDC7, ORC5, ORC4, CCNB2, CDK2, MCM3, MCM4, MCM7, MCM2, CKS1B, ORC1, ORC2, CDC6, ORC3, DBF4 [Compleat, NetworkBlast]
45. GMNN, CCNE2, CDK1, CCNB1, CCNO, CCNE1, CDK2, CKS2, CDKN1B, CDKN1C, CDK3, SKP2, CDK5R1, E2F5, E2F4, MIDEAS [hu.MAP3]
46. CDC7, ORC5, ORC4, CCNE1, CDK2, MCM3, CDC25A, MCM4, MCM7, MCM2, ORC1, ORC2, CDC6, ORC3, DBF4 [Compleat, NetworkBlast]
47. GLA, CCNA2, CDK2, PTBP1, CDKN1B, CCNH, CKS1B, LMO4, CDK6, EP300, SIRT2, MIMS2, AGAP3, CABP5 [Compleat, NetworkBlast]
48. ORC5, CDK1, CCNE1, CDK2, CDC25A, CCNA1, FOXM1, ORC1, ORC2, CDKN3, MOB3B, CNKSR2, CDC6, ORC3 [Compleat, NetworkBlast]
49. ORC5, ORC4, CCNB2, CDK1, CCNA2, CDK2, CKS2, MCM2, CKS1B, CCNA1, ORC1, ORC2, CDC6, ORC3, DBF4 [Compleat, NetworkBlast]
50. ORC5, ORC4, CCNE2, CDK1, CCNA2, CDK2, CKS2, CKS1B, CDK3, FOXM1, ORC1, ORC2, CDC6, ORC3, DBF4 [Compleat, NetworkBlast]
51. ORC5, ORC4, CDK1, CCNA2, CCNE1, CDK2, CKS2, CKS1B, CCNA1, CDK3, ORC1, ORC2, CDC6, ORC3, DBF4 [Compleat, NetworkBlast]
52. CDC7, ORC5, ORC4, CCNE1, CDK2, CDC25B, MCM4, MCM7, MCM2, FOXM1, ORC1, ORC2, CDC6, ORC3, DBF4 [Compleat, NetworkBlast]
53. CDK2, CCND2, CSK, CDKN1B, TSC2, CCNH, CCNG1, LMO4, CDK6, CDK5, NR1H3, CRELD2, TCF7L2, MAD2L2 [Compleat, NetworkBlast]
54. ORC5, ORC4, CCNA2, CCNE1, CDK2, MCM2, CKS1B, CDK3, FOXC1, ORC1, ORC2, PITX2, CDC6, ORC3, DBF4 [Compleat, NetworkBlast]
55. ORC5, CCNB2, CDK1, CCNB1, CCNA2, CDK2, CKS2, MCM2, CKS1B, CCNA1, H1-1, ORC1, ORC2, CDC6, ORC3 [Compleat, NetworkBlast]
56. ORC5, ORC4, CCNE1, CDK2, CDC25B, MCM7, MCM2, CDK6, FOXM1, ORC1, ORC2, CREBBP, CDC6, ORC3, DBF4 [Compleat, NetworkBlast]
57. CDK1, CCNB1, CCNA2, CCNE1, CDK2, CCND2, CDKN1B, CKS1B, CCNA1, CDK6, CDK5, SRSF2, SKP2, CABLES1 [Compleat, NetworkBlast]
58. ORC5, CCNE2, CDK1, CCNA2, CCNE1, CDK2, CDC25A, CKS2, CKS1B, CDK3, ORC1, ORC2, CDKN3, CDC6, ORC3 [Compleat, NetworkBlast]
59. CCNE1, CDK2, CCND2, CDKN1B, TSC2, CCNH, CCNG1, LMO4, CDK6, CDK5, NR1H3, CABLES1, TCF7L2, MAD2L2 [Compleat, NetworkBlast]
60. CCNB2, CDK1, CCNB1, CCNA2, CCNE1, CDK2, CCND2, BRCA1, CDKN1B, POLR2H, CKS1B, CCNA1, CDK6, ZBTB17 [Compleat, NetworkBlast]
61. PLK4, FRYL, CCNC, CDK2, CCND2, CDKN1B, TSC2, CCNH, CCNG1, CDK6, CDK5, NR1H3, PLD3, TCF7L2, MAD2L2 [Compleat, NetworkBlast]
62. BUB1B, CDK1, CCNB1, RPA2, CCNA2, CCNO, CDK2, CDC27, CKS2, CKS1B, CDC20, CDC16, CDC23, ANAPC5, FZR1 [Compleat, NetworkBlast]
63. PLK4, FRYL, XRCC6, CDK2, CCND2, CDKN1B, TSC2, CCNH, CCNG1, LMO4, CDK6, CDK5, NR1H3, TCF7L2, MAD2L2 [Compleat, NetworkBlast]
64. HSPB1, CCNC, CDK2, CCND2, CDKN1B, TSC2, CCNH, CCNG1, CDK6, CDK5, NR1H3, SF3B3, SLA2, TCF7L2, MAD2L2 [Compleat, NetworkBlast]
65. CDK1, CCNA2, CCNE1, CDK2, CKS2, CKS1B, CDK3, CDC20, CDC16, BBS1, TTC8, CDC23, ANAPC4, FZR1, ANAPC10 [Compleat, NetworkBlast]
66. CDK2, CCND2, CDKN1B, TSC2, CCNH, CCNG1, LMO4, CDK6, CDK5, EP300, NR1H3, ENDOG, PLD3, TCF7L2, MAD2L2 [Compleat, NetworkBlast]
67. CDK1, CCNA2, CCNE1, CDK2, CKS2, CKS1B, EEF1A1, CDK3, CDC20, CDC16, TTC8, CDC23, ANAPC5, ANAPC4, FZR1 [Compleat, NetworkBlast]
68. PLK4, CDK2, CCND2, CDKN1B, CCNG1, LMO4, CDK6, CDK5, SRSF2, EP300, NR1H3, ENDOG, SIRT2, TCF7L2, MAD2L2 [Compleat, NetworkBlast]
69. CDK1, CCNB1, CCNA2, CDK2, CDC27, CKS2, CKS1B, EP300, CDC20, CDC16, CDK15, CDC23, ANAPC5, ANAPC2, FZR1 [Compleat, NetworkBlast]
70. CCNB2, CDK1, CCNB1, CCNA2, CDK11B, CDK2, CDC27, CKS2, CKS1B, CDC20, CDC16, PAK1, CDC23, FZR1, ANAPC10 [Compleat, NetworkBlast]
71. CDK1, CCNB1, CCNA2, CDK2, CDC27, CCND2, CKS2, CKS1B, CDC20, CDC16, CCNB3, CDC23, ANAPC4, FZR1, ANAPC10 [Compleat, NetworkBlast]
72. NDC80, BUB1, BUB3, BUB1B, CDK2, CDC27, CENPE, CDC20, CDC16, MAD2L1, NUF2, MIS12, ANAPC1, CDC23, MAD1L1 [Compleat, NetworkBlast]
73. CCNB2, CDK1, CCNB1, CCNA2, CDK2, CDC27, CKS2, CKS1B, CDC20, CDC16, CHAF1B, TSPYL2, CDC23, FZR1, ANAPC10 [Compleat, NetworkBlast]
74. CDK1, CCNB1, CCNA2, CDK2, CDC27, CKS2, CKS1B, CDC20, CDC16, ANAPC1, CDC23, ANAPC5, ANAPC4, FZR1, ANAPC10 [Compleat, NetworkBlast]
75. BUB1, BUB3, BUB1B, CDK2, CDC27, CENPE, CDC20, CDC16, MAD2L1, ANAPC1, CDC23, ANAPC5, ANAPC4, ANAPC2, FZR1 [Compleat, NetworkBlast]
76. BUB1B, CCNB1, CDK2, CDC27, CDC20, CDC16, ANAPC1, ANAPC11, CDC23, ANAPC5, ANAPC4, ANAPC2, FZR1, ANAPC10, CDC14A [Compleat, NetworkBlast]